One subsystem of EMBL GEMs Nitrosococcus oceani ATCC 19707, a genome-scale metabolic model of Nitrosococcus oceani ATCC 19707: 19 reactions and 41 genes.
The model file names no subsystems; reactions are grouped by the subsystem or pathway that their identifiers have in BiGG, VMH, KEGG or MetaCyc, so a group may be only a fragment of its pathway.

1. ATP synthase (four protons for one ATP) (periplasm), EC 3.6.3.14
   ADP [cytosol] + Phosphate [cytosol] + 4 H+ [periplasm] -> ATP [cytosol] + 3 H+ [cytosol] + H2O [cytosol]
   Genes: WP_002813053.1 and WP_002813263.1 and WP_002813568.1 and WP_002813878.1 and WP_002813942.1 and WP_011331143.1 and WP_011331144.1 and WP_036498002.1

2. Calcium transport via ABC system, EC 3.6.3.8
   ATP [cytosol] + H2O [cytosol] + Calcium [extracellular space] -> ADP [cytosol] + Calcium [cytosol] + H+ [cytosol] + Phosphate [cytosol]
   Genes: WP_002808879.1

3. Glycerol-3-phosphate dehydrogenase (ubiquinone-8)
   Glycerol 3-phosphate + Ubiquinone-8 -> Dihydroxyacetone phosphate + Ubiquinol-8  (cytosol)
   Genes: WP_002812602.1

4. Glucose dehydrogenase (ubiquinone-8 as acceptor) (periplasm)
   Ubiquinone-8 [cytosol] + D-Glucose [periplasm] + H2O [periplasm] -> Ubiquinol-8 [cytosol] + D-Gluconate [periplasm] + H+ [periplasm]
   Genes: WP_011331117.1

5. NADH dehydrogenase (ubiquinone-8 & 3 protons) (periplasm), EC 1.6.5.3
   4 H+ [cytosol] + NADH [cytosol] + Ubiquinone-8 [cytosol] -> NAD+ [cytosol] + Ubiquinol-8 [cytosol] + 3 H+ [periplasm]
   Genes: WP_002808576.1 and WP_002808774.1 and WP_002808832.1 and WP_002809032.1 and WP_002809239.1 and WP_002809323.1 and WP_002809517.1 and WP_002809564.1 and WP_002810272.1 and WP_002810373.1 and WP_002811551.1 and WP_011330563.1 and WP_011330564.1

6. NADPH Quinone Reductase (Ubiquinone-8)
   H+ + NADPH + Ubiquinone-8 -> NADP+ + Ubiquinol-8  (cytosol)
   Genes: WP_011330999.1

7. NAD transhydrogenase, EC 1.6.1.3
   NAD+ + NADPH -> NADH + NADP+  (cytosol)
   Genes: WP_002812446.1 and WP_002813383.1

8. QRr
   H+ + NADPH + Ubiquinone -> NADP+ + Ubiquinol  (cytosol)
   Genes: WP_011330999.1

9. Succinate dehyrdogenase
   FADH2 + Ubiquinone-8 -> FAD + Ubiquinol-8  (cytosol)
   Genes: WP_002809153.1 and WP_002810143.1 and WP_011330973.1 and WP_036497473.1

10. Succinate dehydrogenase (irreversible)
   Ubiquinone-8 + Succinate -> Fumarate + Ubiquinol-8  (cytosol)
   Genes: WP_002809153.1 and WP_002810143.1 and WP_011330973.1 and WP_036497473.1

11. NAD(P) transhydrogenase, EC 1.6.1.1
   NADH [cytosol] + NADP+ [cytosol] + 2 H+ [extracellular space] -> 2 H+ [cytosol] + NAD+ [cytosol] + NADPH [cytosol]
   Genes: WP_002812446.1 and WP_002813383.1

12. NAD(P) transhydrogenase (periplasm), EC 1.6.1.1
   NADH [cytosol] + NADP+ [cytosol] + 2 H+ [periplasm] -> 2 H+ [cytosol] + NAD+ [cytosol] + NADPH [cytosol]
   Genes: WP_002812446.1 and WP_002813383.1

13. Thioredoxin reductase (NADPH), EC 1.8.1.9
   H+ + NADPH + Oxidized thioredoxin -> NADP+ + Reduced thioredoxin  (cytosol)
   Genes: WP_002813665.1 or (WP_002813665.1 and WP_004269169.1)

14. CYO1a
   2 H+ [cytosol] + 2 Ferricytochrome c [cytosol] + Ubiquinol [cytosol] -> 2 H+ [extracellular space] + 2 Ferrocytochrome c C42H53FeN8O6S2 [cytosol] + Ubiquinone [cytosol]

15. CYO1b
   0.5 O2 + 2 Ferrocytochrome c C42H53FeN8O6S2 -> H2O + 2 Ferricytochrome c  (cytosol)
   Genes: WP_002812366.1 and WP_011331133.1 and WP_011331134.1 and WP_011331135.1

16. CYO1 KT
   2 H+ [cytosol] + Ubiquinol-8 [cytosol] + 2 Ferricytochrome c [cytosol] -> Ubiquinone-8 [cytosol] + 2 H+ [periplasm] + 2 Ferrocytochrome c C42H53FeN8O6S2 [cytosol]
   Genes: WP_002813651.1 and WP_002814137.1 and WP_011330294.1

17. NADH dehydrogenase (menaquinone-8 & 0 protons)
   H+ + Menaquinone 8 + NADH -> Menaquinol 8 + NAD+  (cytosol)
   Genes: WP_011330958.1

18. Thiosulfate Dehydrogenase menaquinone 8  periplasm
   Menaquinol 8 [cytosol] + 2 H+ [periplasm] + Thiosulfate [periplasm] -> 2 H+ [cytosol] + Menaquinone 8 [cytosol] + Hydrogen sulfide [periplasm] + Sulfite [periplasm]

19. NADPH Quinone Reductase (Menaquinone-8)
   H+ + Menaquinone 8 + NADPH -> Menaquinol 8 + NADP+  (cytosol)
   Genes: WP_011330958.1

Subsystem: Oxidative Phosphorylation